Organism: Tripterygium wilfordii
Source: MapMan bin assignment (PLAZA 5.0)

Genes assigned to this bin (2):
- TWI53G2107
- TWI74G1204

MapMan bin: Protein biosynthesis > ribosome biogenesis > large ribosomal subunit (LSU) > LSU processome > pre-60S ribosomal subunit nuclear export > export factor (ARX1)
Identifier: 17.1.2.2.2.2
Parent bin: Protein biosynthesis > ribosome biogenesis > large ribosomal subunit (LSU) > LSU processome > pre-60S ribosomal subunit nuclear export
